EMBL GEMs Paraburkholderia rhizoxinica HKI 454: Nucleotides
Organism: Paraburkholderia rhizoxinica HKI 454
3 reactions and 3 genes.
The model file names no subsystems; reactions are grouped by the subsystem or pathway that their identifiers have in BiGG, VMH, KEGG or MetaCyc, so a group may be only a fragment of its pathway.

- CMP + CTP <-> 2 CDP in the cytosol. Adenylate kinase, encoded by WP_013434282.1.
- CTP + DCMP <-> CDP + DCDP in the cytosol. Adenylate kinase, encoded by WP_013434282.1.
- ATP + H+ + Sulfate -> Adenosine 5'-phosphosulfate + Diphosphate in the cytosol. Sulfate adenylyltransferase (EC 2.7.7.4), encoded by WP_013434345.1 and WP_041753091.1.

Genes: WP_013434282.1, WP_013434345.1, WP_041753091.1